Pathway: Biosynthesis of enediyne antibiotics - Gordonia bronchialis
KEGG pathway gbr01059
Organism: Gordonia bronchialis (Prokaryotes > Bacteria > Actinomycetota > Gordonia)
Derived from the reference map by orthology, which does not show that the pathway is active here.
Class: Metabolism > Metabolism of terpenoids and polyketides

Enediyne natural products are potent antitumor antibiotics produced by a variety of Actinomycetes. Enediyne has a unique structure consisting of three building blocks: aromatic, sugar and enediyne core. The enediyne core contains two acetylenic groups conjugated to a double bond in a 9- or 10-membered ring, and it is synthesized by an iterative type I polyketide synthase and other tailoring proteins. The 10-membered enediyne such as calicheamicin also contains an allylic trisulfide group, which acts as a trigger for diradical formation. This diagram shows the biosynthesis of C-1027, maduropeptin, neocarzinostatin, kedarcidin and calicheamicin. Some aromatic moieties are synthesized via iterative type I polyketide synthases, and others are derived from chorismate and aromatic amino acids such as tyrosine and azatyrosine. Finally, the aromatic and sugar building blocks are attached to the enediyne core by acyltransferases, condensation enzymes and glucosyltransferases.

Genes
Gbro_1141: Epoxide hydrolase domain protein [K21159]
